Heme O biosynthesis in Aquariibacter albus

Class: Porphyrin-containing compound metabolism. Proteins placed by automatic annotation (unreviewed entries).

Sub-pathway: heme O from protoheme
Step 1 of 1: heme o synthase (EC 2.5.1.141). Genes: ctaB (H4F90_12270, A0A839HJZ0)
  heme b + (2E,6E)-farnesyl diphosphate + H2O = Fe(II)-heme o + diphosphate [RHEA:28070]
